Path2Models BMID000000142142: Reactions with no subsystem
Organism: Polaribacter sp. MED152
19 reactions and 30 genes.

reaction | equation | compartment | EC | gene rule | PMID
succinate:acceptor oxidoreductase | AH2 + fumarate(2-) ⇌ succinate(2-) + an oxidized electron acceptor | intracellular | 1.3.99.1 | MED152_08105 or MED152_08110 or MED152_08115 | -
O3-acetyl-L-serine:thiosulfate 2-amino-2-carboxyethyltransferase (reducing, L-cysteine-forming) | H(+) + thioredoxin + trioxidosulfanidosulfate(1-) + O-acetyl-L-serine zwitterion ⇌ thioredoxin disulfide + acetate + L-cysteine zwitterion + HSO(3)(-) | intracellular | 2.5.1.47, 2.5.1.49, 4.2.99.8 | MED152_06130 or MED152_06210 | -
citrate oxaloacetate-lyase (forming acetate from the pro-S carboxymethyl group of citrate) | citrate ⇌ acetate + oxaloacetate | intracellular | 4.1.3.6 | MED152_12629 | -
methanol:hydrogen-peroxide oxidoreductase | 2 H2O + formaldehyde ⇌ methanol + hydrogen peroxide | intracellular | 1.11.1.21, 1.11.1.6, 1.11.1.7 | MED152_05245 | -
Cystathionine L-homocysteine-lyase (deaminating) | H2O + cystathionine ⇌ homocysteine zwitterion + NH4(+) + pyruvate | intracellular | 4.4.1.8 | MED152_01735 | -
2-Acetolactate pyruvate-lyase (carboxylating) | pyruvate + 2-Hydroxyethyl-ThPP ⇌ H(+) + 2-acetyllactate + Thiamine diphosphate | intracellular | 2.2.1.6 | MED152_05505 or MED152_10215 or MED152_10220 | -
pyruvate:NAD+ 2-oxidoreductase (CoA-acetylating) | CoA + pyruvate + NAD(+) ⇌ NADH(2-) + CO(2) + acetyl-CoA(4-) | intracellular | 1.2.1.-, 1.2.1.51, 1.2.4.1, 1.8.1.4, 2.3.1.12 | MED152_03340 or MED152_03345 or MED152_03895 or MED152_09985 or MED152_11934 | -
Acetyl-CoA:carbon-dioxide ligase (ADP-forming) | acetyl-CoA(4-) + Carboxybiotin-carboxyl-carrier protein ⇌ malonyl-CoA(5-) + Holo-[carboxylase] | intracellular | 6.4.1.2 | MED152_03425 or MED152_09230 or MED152_09235 or MED152_11114 | -
biotin-carboxyl-carrier-protein:carbon-dioxide ligase (ADP-forming) | ATP + bicarbonate + Holo-[carboxylase] ⇌ Carboxybiotin-carboxyl-carrier protein + ADP + phosphate | intracellular | 6.3.4.14 | MED152_09235 or MED152_03425 or MED152_09230 or MED152_11114 | -
3-methyl-2-oxobutanoate:[dihydrolipoyllysine-residue (2-methylpropanoyl)transferase] lipoyllysine 2-oxidoreductase (decarboxylating, acceptor-2-methylpropanoylating) | H(+) + 3-methyl-2-oxobutanoate + Enzyme N6-(lipoyl)lysine ⇌ CO(2) + [Dihydrolipoyllysine-residue (2-methylpropanoyl)transferase] S-(2-methylpropanoyl)dihydrolipoyllysine | intracellular | 1.2.4.4 | MED152_02205 | -
(S)-3-Methyl-2-oxopentanoate:[dihydrolipoyllysine-residue (2-methylpropanoyl)transferase] lipoyllysine 2-oxidoreductase (decarboxylating, acceptor-2-methylpropanoylating) | H(+) + (S)-3-methyl-2-oxovalerate + Enzyme N6-(lipoyl)lysine ⇌ CO(2) + [Dihydrolipoyllysine-residue (2-methylpropanoyl)transferase] S-(2-methylbutanoyl)dihydrolipoyllysine | intracellular | 1.2.4.4 | MED152_02205 | -
4-methyl-2-oxopentanoate:[dihydrolipoyllysine-residue (2-methylpropanoyl)transferase] lipoyllysine 2-oxidoreductase (decarboxylating, acceptor-2-methylpropanoylating) | H(+) + 4-methyl-2-oxopentanoate + Enzyme N6-(lipoyl)lysine ⇌ CO(2) + [Dihydrolipoyllysine-residue (2-methylpropanoyl)transferase] S-(3-methylbutanoyl)dihydrolipoyllysine | intracellular | 1.2.4.4 | MED152_02205 | -
2-Oxoglutarate dehydrogenase complex | CoA + 2-oxoglutarate + NAD(+) ⇌ NADH(2-) + CO(2) + succinyl-CoA(5-) | intracellular | 1.2.1.52, 1.2.4.2, 1.8.1.4, 2.3.1.61 | MED152_03895 or MED152_04175 or MED152_07935 or MED152_07940 or MED152_09985 | -
2-oxoglutarate:[dihydrolipoyllysine-residue succinyltransferase]-lipoyllysine 2-oxidoreductase (decarboxylating, acceptor-succinylating) | 2 H(+) + 2-oxoglutarate + Enzyme N6-(lipoyl)lysine ⇌ CO(2) + [Dihydrolipoyllysine-residue succinyltransferase] S-succinyldihydrolipoyllysine | intracellular | 1.2.4.2 | MED152_03895 or MED152_04175 or MED152_07935 or MED152_07940 or MED152_09985 | -
RXN-13158.c | NAD(+) + (2R,3S)-3-isopropylmalate(2-) ⇌ NADH(2-) + CO(2) + 4-methyl-2-oxopentanoate | intracellular | 1.1.1.85 | MED152_03675 or MED152_10205 | -
L-Histidinol:NAD+ oxidoreductase | 3 H(+) + 2 NADH(2-) + L-histidine zwitterion ⇌ L-histidinol(1+) + H2O + 2 NAD(+) | intracellular | 1.1.1.23 | MED152_02025 | -
citrate hydroxymutase | isocitrate(3-) ⇌ citrate | intracellular | 4.2.1.3 | MED152_01645 | -
3-isopropylmalate dehydratase | (2S)-2-isopropylmalate(2-) ⇌ (2R,3S)-3-isopropylmalate(2-) | intracellular | 4.2.1.33 | MED152_03690 or MED152_03685 | -
BIOMASS_REACTION | glycine + L-tyrosine zwitterion + L-aspartate(1-) + L-lysinium(1+) + L-threonine zwitterion + L-isoleucine zwitterion + L-leucine zwitterion + L-valine zwitterion + L-argininium(1+) + L-asparagine zwitterion + glutamate(1-) + L-glutamine zwitterion + L-proline + L-histidine zwitterion + L-alanine zwitterion + L-serine + L-cysteine zwitterion + L-methionine zwitterion + L-phenylalanine + L-tryptophan zwitterion + AMP + GMP(3-) + CMP + UMP(2-) + dAMP + dGMP(2-) + dCMP(2-) + dTMP + glycogen + ATP → ADP + phosphate + biomass | biomass | - | - | -